Pathway: beta-Alanine metabolism - Roseovarius phycicola
KEGG pathway rphc00410
Organism: Roseovarius phycicola (Prokaryotes > Bacteria > Alphaproteobacteria > Roseovarius)
Derived from the reference map by orthology, which does not show that the pathway is active here.
Only part of this genome's gene assignments is listed here.
Class: Metabolism > Metabolism of other amino acids

## Pyrimidine degradation, uracil => beta-alanine, thymine => 3-aminoisobutanoate (module M00046, complete in this genome)
1) Uracil <=> 5,6-Dihydrouracil. 5,6-Dihydrouracil + NAD+ <=> Uracil + NADH + H+ (R00977, EC 1.3.1.1). Catalysed by dihydropyrimidine dehydrogenase (NAD+) subunit PreT: RZ517_16585; dihydropyrimidine dehydrogenase (NAD+) subunit PreA: preA (RZ517_16595).
2) 5,6-Dihydrouracil <=> 3-Ureidopropionate. 5,6-Dihydrouracil + H2O <=> 3-Ureidopropionate (R02269, EC 3.5.2.2). Catalysed by dihydropyrimidinase: hydA (RZ517_16610).
3) 3-Ureidopropionate <=> beta-Alanine. 3-Ureidopropionate + H2O <=> beta-Alanine + CO2 + Ammonia (R00905, EC 3.5.1.6). Catalysed by beta-ureidopropionase / N-carbamoyl-L-amino-acid hydrolase: RZ517_16605.
4) New starting compound: Thymine => (R)-5,6-Dihydrothymine. (R)-5,6-Dihydrothymine + NAD+ <=> Thymine + NADH + H+ (R11026, EC 1.3.1.1). Catalysed by dihydropyrimidine dehydrogenase (NAD+) subunit PreT: RZ517_16585; dihydropyrimidine dehydrogenase (NAD+) subunit PreA: preA.
5) (R)-5,6-Dihydrothymine => (R)-3-Ureidoisobutyrate. (R)-5,6-Dihydrothymine + H2O <=> (R)-3-Ureidoisobutyrate (R03055, EC 3.5.2.2). Catalysed by dihydropyrimidinase: hydA.
6) (R)-3-Ureidoisobutyrate => (R)-3-Amino-2-methylpropanoate. (R)-3-Ureidoisobutyrate + H2O <=> (R)-3-Amino-2-methylpropanoate + CO2 + Ammonia (R04666, EC 3.5.1.6). Catalysed by beta-ureidopropionase / N-carbamoyl-L-amino-acid hydrolase: RZ517_16605.

## Further reactions
Propenoyl-CoA <=> 3-Hydroxypropionyl-CoA. 3-Hydroxypropionyl-CoA <=> Propenoyl-CoA + H2O (R03045, EC 4.2.1.17). Catalysed by 3-hydroxyacyl-CoA dehydrogenase / enoyl-CoA hydratase / 3-hydroxybutyryl-CoA epimerase: RZ517_14330.
3-Oxopropanoate => Acetyl-CoA. 3-Oxopropanoate + CoA + NAD+ <=> Acetyl-CoA + CO2 + NADH + H+ (R00705, EC 1.2.1.18, 1.2.1.27). Catalysed by malonate-semialdehyde dehydrogenase (acetylating) / methylmalonate-semialdehyde dehydrogenase: RZ517_09100.
3-Oxopropanoate => Acetyl-CoA. 3-Oxopropanoate + CoA + NADP+ <=> Acetyl-CoA + CO2 + NADPH + H+ (R00706, EC 1.2.1.18). Catalysed by malonate-semialdehyde dehydrogenase (acetylating) / methylmalonate-semialdehyde dehydrogenase: RZ517_09100.
beta-Alanine <=> 3-Oxopropanoate. beta-Alanine + 2-Oxoglutarate <=> 3-Oxopropanoate + L-Glutamate (R00908, EC 2.6.1.55). Catalysed by taurine---2-oxoglutarate transaminase: RZ517_08185.
beta-Alanine => Pantothenate. ATP + (R)-Pantoate + beta-Alanine <=> AMP + Diphosphate + Pantothenate (R02473, EC 6.3.2.1). Catalysed by pantoate--beta-alanine ligase: panC (RZ517_04160).
Malonyl-CoA => Acetyl-CoA. Malonyl-CoA <=> Acetyl-CoA + CO2 (R00233, EC 4.1.1.9). Catalysed by malonyl-CoA decarboxylase: RZ517_07905.
3-Aminopropanal => beta-Alanine. 3-Aminopropanal + NAD+ + H2O <=> beta-Alanine + NADH + H+ (R00904, EC 1.2.1.3). Catalysed by aldehyde dehydrogenase (NAD+): RZ517_03675.
4-Aminobutyraldehyde => 4-Aminobutanoate. 4-Aminobutyraldehyde + NAD+ + H2O <=> 4-Aminobutanoate + NADH + H+ (R02549, EC 1.2.1.3). Catalysed by aldehyde dehydrogenase (NAD+): RZ517_03675.

## Modules complete in this genome
Pyrimidine degradation, uracil => beta-alanine, thymine => 3-aminoisobutanoate (M00046)
